Pyrroloquinoline quinone biosynthesis in Pelomicrobium methylotrophicum

Class: Cofactor biosynthesis. Proteins placed by automatic annotation (unreviewed entries).

Member: pyrroloquinoline-quinone synthase (EC 1.3.3.11). Genes: pqqC (FR698_04820, A0A5C7EK14)
  6-(2-amino-2-carboxyethyl)-7,8-dioxo-1,2,3,4,7,8-hexahydroquinoline-2,4-dicarboxylate + 3 O2 = pyrroloquinoline quinone + 2 H2O2 + 2 H2O + H(+) [RHEA:10692]
Member: PqqA peptide cyclase (EC 1.21.98.4). Genes: pqqE (FR698_04810, A0A5C7EWF8)
  [PQQ precursor protein] + S-adenosyl-L-methionine = E-Y cross-linked-[PQQ precursor protein] + 5'-deoxyadenosine + L-methionine + H(+) [RHEA:56836]
Other members. Genes: pqqB (FR698_04825, A0A5C7EJC2), pqqD (FR698_04815, A0A5C7EM85), pqqA (FR698_05030, A0A5C7EV79), pqqA (FR698_05005, A0A5C7EWI7)
